Pathway: map04900 - Bombyx mandarina (wild silkworm)
KEGG pathway bman04900
Organism: Bombyx mandarina (wild silkworm) (Eukaryotes > Animals > Insects > Lepidoptera)
Genes are placed on KEGG's reference pathway by orthology. The organism may not use every step.

## Genes
114242383: sepiapterin reductase [K00072; EC 1.1.1.153]
Dhpr (114240458): dihydropteridine reductase [K00357; EC 1.5.1.34]
ple (114244521): tyrosine 3-monooxygenase [K00501; EC 1.14.16.2]
Pi3K92E (114241881): phosphatidylinositol 4,5-bisphosphate 3-kinase catalytic subunit delta isoform [K00922; EC 2.7.1.153]
LOC114244722 (114244722): lipase 3-like [K01052; EC 3.1.1.13]
114244723: lipase 1-like [K01052; EC 3.1.1.13]
LOC114244945 (114244945): lysosomal acid lipase/cholesteryl ester hydrolase-like [K01052; EC 3.1.1.13]
LOC114244948 (114244948): lipase 1-like [K01052; EC 3.1.1.13]
LOC114244993 (114244993): lipase 1-like [K01052; EC 3.1.1.13]
LOC114244994 (114244994): lysosomal acid lipase/cholesteryl ester hydrolase [K01052; EC 3.1.1.13]
LOC114245462 (114245462): lipase 1-like [K01052; EC 3.1.1.13]
LOC114246908 (114246908): lipase 3-like [K01052; EC 3.1.1.13]
LOC114247626 (114247626): lipase 3-like [K01052; EC 3.1.1.13]
LOC114249527 (114249527): lysosomal acid lipase/cholesteryl ester hydrolase-like [K01052; EC 3.1.1.13]
LOC114249602 (114249602): lipase 3-like [K01052; EC 3.1.1.13]
LOC114250422 (114250422): lipase 3-like [K01052; EC 3.1.1.13]
LOC114250423 (114250423): lipase 3-like [K01052; EC 3.1.1.13]
114240289: neuroendocrine convertase 1-like [K01359; EC 3.4.21.93]
Pu (114248290): GTP cyclohydrolase 1 isoform X1 [K01495; EC 3.5.4.16]
114248386: aromatic-L-amino-acid decarboxylase [K01593; EC 4.1.1.28, 4.1.1.105]
114252062: 3,4-dihydroxyphenylacetaldehyde synthase-like [K01593; EC 4.1.1.28, 4.1.1.105]
purple (114246259): 6-pyruvoyl tetrahydrobiopterin synthase [K01737; EC 4.2.3.12, 4.1.2.50]
Pi3K21B (114245941): phosphatidylinositol 3-kinase regulatory subunit gamma [K02649]
sgg (114248216): glycogen synthase kinase-3 beta isoform X1 [K03083; EC 2.7.11.26]
Hsc70-4 (114245244): heat shock 70 kDa protein cognate 4 [K03283]
114251668: heat shock protein 68-like [K03283]
114252521: heat shock protein 68-like isoform X1 [K03283]
114252937: heat shock 70 kDa protein cognate 2-like [K03283]
114253502: heat shock protein 68-like isoform X1 [K03283]
114253503: heat shock protein 68-like [K03283]
Hsp83 (114253500): heat shock protein 83 [K04079]
114239593: dopamine D2-like receptor [K04145]
114239607: LOW QUALITY PROTEIN: dopamine D2-like receptor [K04145]
NGR-A34 (114242425): tachykinin receptor 2 [K04223]
Lgr1 (114247249): thyrotropin receptor [K04249]
Dsor1 (114252971): dual specificity mitogen-activated protein kinase kinase dSOR1 isoform X1 [K04368; EC 2.7.12.2]
rl (114248880): mitogen-activated protein kinase 1 [K04371; EC 2.7.11.24]
crc (114249574): activating transcription factor of chaperone [K04374]
hop (114244710): tyrosine-protein kinase hopscotch isoform X1 [K04447; EC 2.7.10.2]
Jra (114249964): transcription factor jun-D [K04448]
Akt (114252287): RAC serine/threonine-protein kinase [K04456; EC 2.7.11.1]
nej (114241737): CREB-binding protein [K04498; EC 2.3.1.48]
Med (114239402): mothers against decapentaplegic homolog 4 [K04501]
Gbeta13F (114253446): guanine nucleotide-binding protein G(I)\/G(S)\/G(T) subunit beta-1 [K04536]
Ggamma1 (114248284): guanine nucleotide-binding protein subunit gamma-1-like [K04543]
114241403: guanine nucleotide-binding protein G(I)/G(S)/G(O) subunit gamma-13 [K04547]
Dh44-R2 (114241902): corticotropin releasing hormone receptor 1 [K04578]
Galphaq (114239820): guanine nucleotide-binding protein G(q) subunit alpha isoform X1 [K04634]
sax (114250188): activin receptor type-1 isoform X1 [K04675; EC 2.7.11.30]
SOCS2-12 (114253191): suppressor of cytokine signaling 2 [K04695]
Ca-alpha1T (114240668): voltage-dependent calcium channel T type alpha-1G [K04854]
slo (114245213): potassium large conductance calcium-activated channel subfamily M alpha member 1 [K04936]
114241206: transient receptor potential-gamma protein-like [K04967]
114241825: gamma-aminobutyric acid receptor subunit alpha [K05175]
rdl1 (114244496): gamma-aminobutyric acid receptor subunit beta-like isoform X1 [K05181]
LOC114244534 (114244534): glutamate receptor 3 [K05199]
Nmdar1 (114239380): glutamate receptor ionotropic, NMDA 1 [K05208]
Nmdar2 (114243591): glutamate receptor ionotropic, NMDA 2B [K05210]
114249279: glutamate receptor ionotropic, NMDA 3A [K05213]
114242736: agouti related protein [K05231]
LOC114249644 (114249644): insulin-like growth factor 1 [K05459]
LOC114249651 (114249651): insulin-like growth factor 1 [K05459]
LOC114249652 (114249652): insulin-like growth factor 1 [K05459]
114252207: bombyxin A-6-like [K05459]
Bbx-b11 (114252208): insulin-like growth factor 1 [K05459]
LOC114252226 (114252226): insulin-like growth factor 1 [K05459]
LOC114252227 (114252227): insulin-like growth factor 1 [K05459]
114252284: bombyxin B-5-like [K05459]
Igflp (114252557): insulin-like growth factor 1 [K05459]
norpA (114248230): 1-phosphatidylinositol 4,5-bisphosphate phosphodiesterase isoform X1 [K05858; EC 3.1.4.11]
Plc21C (114250550): 1-phosphatidylinositol 4,5-bisphosphate phosphodiesterase classes I and II [K05858; EC 3.1.4.11]
CrebB (114251539): cyclic AMP response element-binding protein B isoform X1 [K05870]
HDAC1 (114247500): histone deacetylase Rpd3 [K06067; EC 3.5.1.98]
Hsl (114239644): hormone-sensitive lipase [K07188; EC 3.1.1.79]
SREBP (114251648): sterol regulatory element-binding protein 1 [K07197]
TOR1 (114242402): serine/threonine-protein kinase Tor-like isoform X1 [K07203; EC 2.7.11.1]
mTor (114242426): serine/threonine-protein kinase mTOR [K07203; EC 2.7.11.1]
114239588: tubulin beta chain [K07375]
114239589: tubulin beta chain-like [K07375]
114244359: tubulin beta chain-like [K07375]
114244380: tubulin beta chain-like [K07375]
Tub3 (114247319): tubulin beta chain-like isoform X1 [K07375]
114249435: tubulin beta-1 chain-like [K07375]
114249449: tubulin beta-1 chain [K07375]
114250273: tubulin beta chain [K07375]
Tub4 (114250274): tubulin beta chain [K07375]
114250294: tubulin beta-4B chain-like [K07375]
114248717: Ca(2+)/calmodulin-responsive adenylate cyclase-like isoform X1 [K08041; EC 4.6.1.1]
114243277: adenylate cyclase type 2-like isoform X1 [K08042; EC 4.6.1.1]
Ac3 (114250981): adenylate cyclase type 8 isoform X1 [K08043; EC 4.6.1.1]
114247436: adenylate cyclase type 6 isoform X1 [K08045; EC 4.6.1.1]
114249948: adenylyl cyclase 78C [K08048; EC 4.6.1.1]
Ac13E (114241715): adenylate cyclase type 9 [K08049; EC 4.6.1.1]
kar (114248275): MFS transporter, MCT family, solute carrier family 16 (monocarboxylic acid transporters), member 10 [K08187]
Hr38 (114248395): probable nuclear hormone receptor HR38 isoform X1 [K08558]
CrebA (114241804): cyclic AMP response element-binding protein A isoform X1 [K09048]
114252958: uncharacterized protein LOC114252958 [K09048]
114248439: homeobox protein Nkx-2.4-like [K09342]
Lim3 (114246378): LIM/homeobox protein Lhx3 isoform X1 [K09374]
114244559: forkhead box protein L2-like [K09405]
cycD (114245331): G1/S-specific cyclin-D2 [K10151]
Stat92E (114244414): signal transducer and activator of transcription 5A isoform X1 [K11224]
tai (114247799): nuclear receptor coactivator 2 [K11255]
114242593: estradiol 17-beta-dehydrogenase 8 [K13370; EC 1.1.1.62, 1.1.1.239]
Duox (114249899): dual oxidase isoform X1 [K13411; EC 1.6.3.1, 1.11.1.-]
114239987: activin receptor type-2A-like [K13596; EC 2.7.11.30]
114240024: lysosome membrane protein 2-like [K13885]
SCRB4 (114243473): protein peste-like [K13885]
114244157: scavenger receptor class B member 1-like [K13885]
Snmp1 (114244470): sensory neuron membrane protein 1 [K13885]
dsb (114246585): scavenger receptor class B member 1-like [K13885]
emp (114248993): scavenger receptor class B member 1 isoform X1 [K13885]
114249789: lysosome membrane protein 2-like isoform X1 [K13885]
SCRB12 (114251606): scavenger receptor class B member 1-like isoform X1 [K13885]
SCRB11 (114251609): scavenger receptor class B member 1-like isoform X1 [K13885]
114251612: lysosome membrane protein 2-like [K13885]
114251614: lysosome membrane protein 2-like [K13885]
114251822: scavenger receptor class B member 1-like [K13885]
MED1 (114252548): mediator of RNA polymerase II transcription subunit 1 [K15144]
MED14 (114249043): mediator of RNA polymerase II transcription subunit 14 [K15156]
114247063: insulin receptor substrate 1 [K16172]
grn (114250147): GATA-binding factor C-like isoform X1 [K17894]
Actbeta (114244379): inhibin beta B chain [K22687]
Smox (114245695): mothers against decapentaplegic homolog 3 [K23605]
